Cellular respiration > oxidative phosphorylation > cytochrome c > cytochrome c protein
Dioscorea dumetorum, MapMan bin assignment (PLAZA 5.0)

Identifier: 2.4.4.1
Parent bin: Cellular respiration > oxidative phosphorylation > cytochrome c

Genes assigned to this bin (3):
- DDU450G0002
- DDU556G0163
- DDU739G0031
